MapMan bin: Phytohormone action > auxin > conjugation and degradation > indole-3-acetic acid dioxygenase
Species: Solanum lycopersicum
Database: MapMan bin assignment (MapMan store resource 539)
Identifier: 11.2.3.4
Parent bin: Phytohormone action > auxin > conjugation and degradation

Genes assigned to this bin (3):
- LOC101268251 (2-oxoglutarate-dependent dioxygenase DAO)
- LOC101249330 (2-oxoglutarate-dependent dioxygenase DAO-like)
- Solyc02g068310
